Organism: Homo sapiens
Modification: phosphorylation
Evidence: text mining, prediction, high-throughput screens or automatic expansion of pathway diagrams; not curated as such by hand; the effect may be indirect

Proteins and sites reported downstream:
BACE1: Ser498 [REACH; PMID 28946017]

Upstream protein: F2RL2
Protein name: Proteinase-activated receptor 3